protein N-glycosylation initial phase (eukaryotic)

Organism: Citrullus lanatus subsp. vulgaris cv. Charleston Gray
Source: WatermelonCyc enzyme list, placed on PMN pathways by enzyme name (computationally predicted pathway/genome database)

Steps:
1. a dolichyl phosphate + UDP-N-acetyl-α-D-glucosamine => N-acetyl-α-D-glucosaminyl-diphosphodolichol + UMP (EC 2.7.8.15; 2.7.8.15-RXN)
   no enzyme is linked to this step in the database
2. N-acetyl-α-D-glucosaminyl-diphosphodolichol + UDP-N-acetyl-α-D-glucosamine => N-acetyl-β-D-glucosaminyl-(1→4)-N-acetyl-α-D-glucosaminyl-diphosphodolichol + H+ + UDP (EC 2.4.1.141; 2.4.1.141-RXN)
   enzyme: N-acetylglucosaminyldiphosphodolichol N-acetylglucosaminyltransferase, encoded by CLCG03G016830
3. N-acetyl-β-D-glucosaminyl-(1→4)-N-acetyl-α-D-glucosaminyl-diphosphodolichol + GDP-α-D-mannose => β-D-Man-(1→4)-β-D-GlcNAc-(1→4)-α-D-GlcNAc-diphosphodolichol + H+ + GDP (EC 2.4.1.142; 2.4.1.142-RXN)
   enzyme: chitobiosyldiphosphodolichol beta-mannosyltransferase, encoded by CLCG03G009170
4. β-D-Man-(1→4)-β-D-GlcNAc-(1→4)-α-D-GlcNAc-diphosphodolichol + GDP-α-D-mannose => α-D-Man-(1→3)-β-D-Man-(1→4)-β-D-GlcNAc-(1→4)-α-D-GlcNAc-diphosphodolichol + H+ + GDP (EC 2.4.1.132; RXN-5462)
   enzyme: GDP-Man:Man1GlcNAc2-PP-dolichol alpha-1,3-mannosyltransferase, encoded by CLCG07G010270
5. α-D-Man-(1→3)-β-D-Man-(1→4)-β-D-GlcNAc-(1→4)-α-D-GlcNAc-diphosphodolichol + GDP-α-D-mannose => α-D-Man-(1→3)-[α-D-Man-(1→6)]-α-D-Man-(1→4)-β-D-GlcNAc-(1→4)-α-D-GlcNAc-diphosphodolichol + H+ + GDP (EC 2.4.1.257; RXN-5463)
   enzyme: GDP-Man:Man2GlcNAc2-PP-dolichol alpha-1,6-mannosyltransferase, encoded by CLCG07G010270
6. α-D-Man-(1→3)-[α-D-Man-(1→6)]-α-D-Man-(1→4)-β-D-GlcNAc-(1→4)-α-D-GlcNAc-diphosphodolichol + 2 GDP-α-D-mannose => α-D-Man-(1→2)-α-D-Man-(1→2)-α-D-Man-(1→3)-[α-D-Man-(1→6)]-β-D-Man-(1→4)-β-D-GlcNAc-(1→4)-α-D-GlcNAc-diphosphodolichol + 2 GDP + 2 H+ (EC 2.4.1.131; RXN-5464)
   enzyme: DP-Man:Man3GlcNAc2-PP-dolichol alpha-1,2-mannosyltransferase, encoded by CLCG07G004360
7. α-D-Man-(1→2)-α-D-Man-(1→2)-α-D-Man-(1→3)-[α-D-Man-(1→6)]-β-D-Man-(1→4)-β-D-GlcNAc-(1→4)-α-D-GlcNAc-diphosphodolichol [in] => α-D-Man-(1→2)-α-D-Man-(1→2)-α-D-Man-(1→3)-[α-D-Man-(1→6)]-β-D-Man-(1→4)-β-D-GlcNAc-(1→4)-α-D-GlcNAc-diphosphodolichol [out] (RXN-16592)
   no enzyme is linked to this step in the database
8. GDP-α-D-mannose + a dolichyl phosphate => a dolichyl β-D-mannosyl phosphate + GDP (EC 2.4.1.83; 2.4.1.83-RXN)
   no enzyme is linked to this step in the database
9. a dolichyl β-D-mannosyl phosphate [in] => a dolichyl β-D-mannosyl phosphate [out] (RXN-16594)
   no enzyme is linked to this step in the database
10. α-D-Man-(1→2)-α-D-Man-(1→2)-α-D-Man-(1→3)-[α-D-Man-(1→6)]-β-D-Man-(1→4)-β-D-GlcNAc-(1→4)-α-D-GlcNAc-diphosphodolichol + a dolichyl β-D-mannosyl phosphate => α-D-Man-(1→2)-α-D-Man-(1→2)-α-D-Man-(1→3)-[α-D-Man-(1→3)-α-D-Man-(1→6)]-β-D-Man-(1→4)-β-D-GlcNAc-(1→4)-α-D-GlcNAc-diphosphodolichol + a dolichyl phosphate + H+ (EC 2.4.1.258; RXN-5466)
   enzyme: dolichyl-P-Man:Man5GlcNAc2-PP-dolichol alpha-1,3-mannosyltransferase, encoded by CLCG09G006040
   follows step 7
11. α-D-Man-(1→2)-α-D-Man-(1→2)-α-D-Man-(1→3)-[α-D-Man-(1→3)-α-D-Man-(1→6)]-β-D-Man-(1→4)-β-D-GlcNAc-(1→4)-α-D-GlcNAc-diphosphodolichol + a dolichyl β-D-mannosyl phosphate => α-D-Man-(1→2)-α-D-Man-(1→2)-α-D-Man-(1→3)-[α-D-Man-(1→2)-α-D-Man-(1→3)-α-D-Man-(1→6)]-β-D-Man-(1→4)-β-D-GlcNAc-(1→4)-α-D-GlcNAc-diphosphodolichol + a dolichyl phosphate + H+ (EC 2.4.1.259; RXN-5467)
   enzyme: (mannosyl)6-(N-acetylglucosaminyl)2-diphosphodolichol:dolichyl beta-D-mannosyl phosphate mannosyl transferase, encoded by CLCG11G017480, CLCG09G013740
12. α-D-Man-(1→2)-α-D-Man-(1→2)-α-D-Man-(1→3)-[α-D-Man-(1→2)-α-D-Man-(1→3)-α-D-Man-(1→6)]-β-D-Man-(1→4)-β-D-GlcNAc-(1→4)-α-D-GlcNAc-diphosphodolichol + a dolichyl β-D-mannosyl phosphate => α-D-Man-a-(1→2)-α-D-Man-(1→2)-α-D-Man-(1→3)-[α-D-Man-(1→2)-α-D-Man-(1→3)-[α-D-Man-(1→6)]-α-D-Man-(1→6)]-β-D-Man-(1→4)-β-D-GlcNAc-(1→4)-α-D-GlcNAc-diphosphodolichol + a dolichyl phosphate + H+ (EC 2.4.1.260; RXN-5468)
   enzyme: dolichyl-P-Man:Man7GlcNAc2-PP-dolichol alpha-1,6-mannosyltransferase, encoded by CLCG06G000670
13. α-D-Man-a-(1→2)-α-D-Man-(1→2)-α-D-Man-(1→3)-[α-D-Man-(1→2)-α-D-Man-(1→3)-[α-D-Man-(1→6)]-α-D-Man-(1→6)]-β-D-Man-(1→4)-β-D-GlcNAc-(1→4)-α-D-GlcNAc-diphosphodolichol + a dolichyl β-D-mannosyl phosphate => α-D-Man-(1→2)-α-D-Man-(1→2)-α-D-Man-(1→3)-[α-D-Man-(1→2)-α-D-Man-(1→3)-[α-D-Man-(1→2)-α-D-Man-(1→6)]-α-D-Man-(1→6)]-β-D-Man-(1→4)-β-D-GlcNAc-(1→4)-α-D-GlcNAc-diphosphodolichol + a dolichyl phosphate + H+ (EC 2.4.1.261; RXN-5469)
   enzyme: (mannosyl)8-(N-acetylglucosaminyl)2-diphosphodolichol:dolichyl beta-D-mannosyl phosphate mannosyl transferase, encoded by CLCG11G017480, CLCG09G013740
14. a dolichyl phosphate + UDP-α-D-glucose => a dolichyl β-D-glucosyl phosphate + UDP (EC 2.4.1.117; 2.4.1.117-RXN)
   enzyme: UDP-glucose:dolichyl-phosphate glucosyltransferase, encoded by CLCG07G003290, CLCG09G019760
15. a dolichyl β-D-glucosyl phosphate [in] => a dolichyl β-D-glucosyl phosphate [out] (RXN-16593)
   no enzyme is linked to this step in the database
16. α-D-Man-(1→2)-α-D-Man-(1→2)-α-D-Man-(1→3)-[α-D-Man-(1→2)-α-D-Man-(1→3)-[α-D-Man-(1→2)-α-D-Man-(1→6)]-α-D-Man-(1→6)]-β-D-Man-(1→4)-β-D-GlcNAc-(1→4)-α-D-GlcNAc-diphosphodolichol + a dolichyl β-D-glucosyl phosphate => α-D-Glc-(1→3)-α-D-Man-(1→2)-α-D-Man-(1→2)-α-D-Man-(1→3)-[α-D-Man-(1→2)-α-D-Man-(1→3)-[α-D-Man-(1→2)-α-D-Man-(1→6)]-α-D-Man-(1→6)]-β-D-Man-(1→4)-β-D-GlcNAc-(1→4)-α-D-GlcNAc-diphosphodolichol + a dolichyl phosphate + H+ (EC 2.4.1.267; RXN-5470)
   enzyme: (mannosyl)9-(N-acetylglucosaminyl)2-diphosphodolichol glucosyltransferase, encoded by CLCG05G011750
   follows step 13
17. α-D-Glc-(1→3)-α-D-Man-(1→2)-α-D-Man-(1→2)-α-D-Man-(1→3)-[α-D-Man-(1→2)-α-D-Man-(1→3)-[α-D-Man-(1→2)-α-D-Man-(1→6)]-α-D-Man-(1→6)]-β-D-Man-(1→4)-β-D-GlcNAc-(1→4)-α-D-GlcNAc-diphosphodolichol + a dolichyl β-D-glucosyl phosphate => α-D-Glc-(1→3)-α-D-Glc-(1→3)-α-D-Man-(1→2)-α-D-Man-(1→2)-α-D-Man-(1→3)-[α-D-Man-(1→2)-α-D-Man-(1→3)-[α-D-Man-(1→2)-α-D-Man-(1→6)]-α-D-Man-(1→6)]-β-D-Man-(1→4)-β-D-GlcNAc-(1→4)-α-D-GlcNAc-diphosphodolichol + a dolichyl phosphate + H+ (EC 2.4.1.265; RXN-5471)
   no enzyme is linked to this step in the database
18. α-D-Glc-(1→3)-α-D-Glc-(1→3)-α-D-Man-(1→2)-α-D-Man-(1→2)-α-D-Man-(1→3)-[α-D-Man-(1→2)-α-D-Man-(1→3)-[α-D-Man-(1→2)-α-D-Man-(1→6)]-α-D-Man-(1→6)]-β-D-Man-(1→4)-β-D-GlcNAc-(1→4)-α-D-GlcNAc-diphosphodolichol + a dolichyl β-D-glucosyl phosphate => α-D-Glc-(1→2)-α-D-Glc-(1→3)-α-D-Glc-(1→3)-α-D-Man-(1→2)-α-D-Man-(1→2)-α-D-Man-(1→3)-[α-D-Man-(1→2)-α-D-Man-(1→3)-[α-D-Man-(1→2)-α-D-Man-(1→6)]-α-D-Man-(1→6)]-β-D-Man-(1→4)-β-D-GlcNAc-(1→4)-α-D-GlcNAc-diphosphodolichol + a dolichyl phosphate + H+ (EC 2.4.1.256; RXN-5472)
   enzyme: dolichyl-P-Glc:Glc2Man9GlcNAc2-PP-dolichol alpha-1,2-glucosyltransferase, encoded by CLCG04G008190
19. α-D-Glc-(1→2)-α-D-Glc-(1→3)-α-D-Glc-(1→3)-α-D-Man-(1→2)-α-D-Man-(1→2)-α-D-Man-(1→3)-[α-D-Man-(1→2)-α-D-Man-(1→3)-[α-D-Man-(1→2)-α-D-Man-(1→6)]-α-D-Man-(1→6)]-β-D-Man-(1→4)-β-D-GlcNAc-(1→4)-α-D-GlcNAc-diphosphodolichol + a [protein]-L-asparagine => a dolichyl diphosphate + Glc3Man9(GlcNAc)2-[protein] [in] + H+ [in] (EC 2.4.99.18; 2.4.1.119-RXN)
   no enzyme is linked to this step in the database

Genes (12): CLCG03G016830, CLCG03G009170, CLCG07G010270, CLCG07G004360, CLCG09G006040, CLCG11G017480, CLCG09G013740, CLCG06G000670, CLCG07G003290, CLCG09G019760, CLCG05G011750, CLCG04G008190

Identifier: MANNOSYL-CHITO-DOLICHOL-BIOSYNTHESIS
Synonyms: mannosyl-chito-dolichol biosynthesis; eukaryotic N-linked glycosylation initial steps; dolichyl-diphosphooligosaccharide biosynthesis and attachment
Pathway class: Oligosaccharide Biosynthesis; Protein Glycosylation
Linked pathways: Glc3Man9(GlcNAc)2-[protein] -> protein N-glycosylation (yeast) processing in the ER; UDP-α-D-glucose -> UDP-α-D-glucose biosynthesis I; GDP-α-D-mannose -> GDP-mannose biosynthesis; a dolichyl phosphate -> dolichol and dolichyl phosphate biosynthesis
Evidence in the reference record: experimental
References: PMID 11278778, 10336995, 9878760, 16100113, 15615718, 8472892, 3896128

Summary (from the reference record of this pathway):
General Information: Eukaryotes synthesize asparagine-linked glycans using the lipid-linked precursor, dolichyl-diphosphooligosaccharide. Animals, plants, most fungi, Dictyostelium discoideum (slime mold), and Euglena gracilis use this tetradecasaccharide (14-sugar) precursor, although other protists glycosylate the precursor differently [PMID 15665075, 6088086]. The pathway for N-glycosylation is highly conserved. There is sequence similarity between some of the eukaryotic glycosyltransferases and bacterial transferases involved in murein and lipopolysaccharide biosynthesis. In addition, an N-linked protein glycosylation pathway similar to eukaryotes is found in the archaea (reviewed in [PMID 9878760]). The biosynthetic pathway for this lipid-linked precursor begins with the phosphorylation of dolichol, followed by stepwise addition of sugar residues to form the product dolichyl-diphosphooligosaccharide. This pathway is of particular interest in humans, because defects in the glycosyltransferases involved lead to congenital disorders of glycosylation. The genetic analysis of this pathway in a model organism, the budding yeast Saccharomyces cerevisiae, has helped to elucidate the molecular basis of these disorders (reviewed in [PMID 11306275]). Note that in plants, little information is known concerning the biosynthesis of dolichols [PMID 15336563]. Dolichyl phosphate is the essential carrier lipid for glycosyl residues. Each of the glycosyl residues is added by a specific glycosyltransferase, although not all have been defined [PMID 10517826]. Reactions in this pathway without defined or putative enzymes are indicated as hypothetical. The substrate specificity of these enzymes results in a highly ordered assembly of glycosyl residues [PMID 10336995]. Very little information regarding this pathway is available for the species Arabidopsis thaliana.
